Lipoic acid metabolism - Geoalkalibacter halelectricus
KEGG pathway ghc00785
Organism: Geoalkalibacter halelectricus (Prokaryotes > Bacteria > Thermodesulfobacteriota > Geoalkalibacter)
Projected from a reference pathway through KEGG orthologs, so not all of it need apply to this organism.
Class: Metabolism > Metabolism of cofactors and vitamins

[Pyruvate oxidation, pyruvate => acetyl-CoA (module M00307, complete in this genome)]
(1) Pyruvate + Thiamin diphosphate => 2-(alpha-Hydroxyethyl)thiamine diphosphate. Pyruvate + Thiamin diphosphate <=> 2-(alpha-Hydroxyethyl)thiamine diphosphate + CO2 (R00014, EC 1.2.4.1). Catalysed by pyruvate dehydrogenase E1 component subunit alpha: pdhA (L9S41_05785); pyruvate dehydrogenase E1 component subunit beta: L9S41_05790.
(2) 2-(alpha-Hydroxyethyl)thiamine diphosphate + Enzyme N6-(lipoyl)lysine <=> [Dihydrolipoyllysine-residue acetyltransferase] S-acetyldihydrolipoyllysine + Thiamin diphosphate (R03270, EC 1.2.4.1). Catalysed by pyruvate dehydrogenase E1 component subunit alpha: pdhA; pyruvate dehydrogenase E1 component subunit beta: L9S41_05790.
(3) [Dihydrolipoyllysine-residue acetyltransferase] S-acetyldihydrolipoyllysine => Acetyl-CoA + Enzyme N6-(dihydrolipoyl)lysine. Acetyl-CoA + Enzyme N6-(dihydrolipoyl)lysine <=> CoA + [Dihydrolipoyllysine-residue acetyltransferase] S-acetyldihydrolipoyllysine (R02569, EC 2.3.1.12). Catalysed by pyruvate dehydrogenase E2 component (dihydrolipoyllysine-residue acetyltransferase): L9S41_05795.
Alternative to steps 1-3: Pyruvate => Acetyl-CoA. Pyruvate + CoA + NAD+ <=> Acetyl-CoA + CO2 + NADH + H+ (R00209, EC 1.2.1.104). Catalysed by pyruvate dehydrogenase E1 component subunit alpha: pdhA; pyruvate dehydrogenase E1 component subunit beta: L9S41_05790; dihydrolipoyl dehydrogenase: L9S41_03600, lpdA (L9S41_15230); pyruvate dehydrogenase E2 component (dihydrolipoyllysine-residue acetyltransferase): L9S41_05795. Alternatively: 2 Reduced ferredoxin + Acetyl-CoA + CO2 + 2 H+ <=> 2 Oxidized ferredoxin + Pyruvate + CoA (R01196, EC 1.2.7.1). Catalysed by pyruvate-ferredoxin/flavodoxin oxidoreductase: nifJ (L9S41_11485). Alternatively: Pyruvate + CoA + Oxidized flavodoxin <=> Acetyl-CoA + CO2 + Reduced flavodoxin (R10866, EC 1.2.8.1). Catalysed by pyruvate-ferredoxin/flavodoxin oxidoreductase: nifJ.
(4) Enzyme N6-(dihydrolipoyl)lysine <=> Enzyme N6-(lipoyl)lysine. Enzyme N6-(dihydrolipoyl)lysine + NAD+ <=> Enzyme N6-(lipoyl)lysine + NADH + H+ (R07618, EC 1.8.1.4). Catalysed by dihydrolipoyl dehydrogenase: L9S41_03600, lpdA.

[Lipoic acid biosynthesis, plants and bacteria, octanoyl-ACP => dihydrolipoyl-E2/H (module M00881, complete in this genome)]
(1) Octanoyl-[acp] => [Lipoyl-carrier protein E2]-N6-octanoyl-L-lysine. Octanoyl-[acp] + Lipoyl-carrier protein E2 <=> [Lipoyl-carrier protein E2]-N6-octanoyl-L-lysine + Acyl-carrier protein (R12427, EC 2.3.1.181). Catalysed by lipoyl(octanoyl) transferase: lipB (L9S41_08455).
(2) [Lipoyl-carrier protein E2]-N6-octanoyl-L-lysine => Enzyme N6-(dihydrolipoyl)lysine. [Lipoyl-carrier protein E2]-N6-octanoyl-L-lysine + [Fe-S] cluster scaffold protein carrying a [4Fe-4S]2+ cluster + 2 S-Adenosyl-L-methionine + 2 Reduced [2Fe-2S] ferredoxin + 8 H+ <=> Enzyme N6-(dihydrolipoyl)lysine + [Fe-S] cluster scaffold protein + 2 Hydrogen sulfide + 4 Fe2+ + 2 L-Methionine + 2 5'-Deoxyadenosine + 2 Oxidized [2Fe-2S] ferredoxin (R12423, EC 2.8.1.8). Catalysed by lipoyl synthase: lipA (L9S41_08460).
(3) From the substrate of step 1: Octanoyl-[acp] => [Glycine cleavage system H]-N6-octanoyl-L-lysine. Octanoyl-[acp] + Glycine cleavage system H <=> [Glycine cleavage system H]-N6-octanoyl-L-lysine + Acyl-carrier protein (R12428, EC 2.3.1.181). Catalysed by lipoyl(octanoyl) transferase: lipB; lipoyl(octanoyl) transferase: L9S41_07855.
(4) [Glycine cleavage system H]-N6-octanoyl-L-lysine => Dihydrolipoylprotein. [Glycine cleavage system H]-N6-octanoyl-L-lysine + [Fe-S] cluster scaffold protein carrying a [4Fe-4S]2+ cluster + 2 S-Adenosyl-L-methionine + 2 Reduced [2Fe-2S] ferredoxin + 8 H+ <=> Dihydrolipoylprotein + [Fe-S] cluster scaffold protein + 2 Hydrogen sulfide + 4 Fe2+ + 2 L-Methionine + 2 5'-Deoxyadenosine + 2 Oxidized [2Fe-2S] ferredoxin (R12424, EC 2.8.1.8). Catalysed by lipoyl synthase: lipA.

[Glycine cleavage system (module M00621, complete in this genome)]
(1) Glycine + Lipoylprotein <=> [Protein]-S8-aminomethyldihydrolipoyllysine + CO2 (R03425, EC 1.4.4.2). Catalysed by glycine cleavage system P protein (glycine dehydrogenase) subunit 1: gcvPA (L9S41_11220); glycine cleavage system P protein (glycine dehydrogenase) subunit 2: gcvPB (L9S41_11225).
(2) [Protein]-S8-aminomethyldihydrolipoyllysine + Tetrahydrofolate <=> Dihydrolipoylprotein + 5,10-Methylenetetrahydrofolate + Ammonia (R04125, EC 2.1.2.10). Catalysed by glycine cleavage system T protein (aminomethyltransferase): gcvT (L9S41_11210).
(3) Dihydrolipoylprotein <=> Lipoylprotein. Dihydrolipoylprotein + NAD+ <=> Lipoylprotein + NADH + H+ (R03815, EC 1.8.1.4). Catalysed by dihydrolipoyl dehydrogenase: L9S41_03600, lpdA.
(4) From the substrate of step 2: Glycine + Tetrahydrofolate => Ammonia + 5,10-Methylenetetrahydrofolate. Glycine + Tetrahydrofolate + NAD+ <=> 5,10-Methylenetetrahydrofolate + Ammonia + CO2 + NADH + H+ (R01221, EC 1.4.1.27). Catalysed by glycine cleavage system P protein (glycine dehydrogenase) subunit 1: gcvPA; glycine cleavage system P protein (glycine dehydrogenase) subunit 2: gcvPB; dihydrolipoyl dehydrogenase: L9S41_03600, lpdA; glycine cleavage system T protein (aminomethyltransferase): gcvT; glycine cleavage system H protein: gcvH (L9S41_11215).

[Further reactions]
2-Oxoglutarate + Thiamin diphosphate => 3-Carboxy-1-hydroxypropyl-ThPP. 2-Oxoglutarate + Thiamin diphosphate <=> 3-Carboxy-1-hydroxypropyl-ThPP + CO2 (R00621, EC 1.2.4.2). Catalysed by 2-oxoglutarate dehydrogenase E1 component: L9S41_08510.
3-Carboxy-1-hydroxypropyl-ThPP + Enzyme N6-(lipoyl)lysine <=> [Dihydrolipoyllysine-residue succinyltransferase] S-succinyldihydrolipoyllysine + Thiamin diphosphate (R03316, EC 1.2.4.2). Catalysed by 2-oxoglutarate dehydrogenase E1 component: L9S41_08510.
[Dihydrolipoyllysine-residue succinyltransferase] S-glutaryldihydrolipoyllysine => Enzyme N6-(dihydrolipoyl)lysine + Glutaryl-CoA. Glutaryl-CoA + Enzyme N6-(dihydrolipoyl)lysine <=> CoA + [Dihydrolipoyllysine-residue succinyltransferase] S-glutaryldihydrolipoyllysine (R02571, EC 2.3.1.61). Catalysed by 2-oxoglutarate dehydrogenase E2 component (dihydrolipoamide succinyltransferase): odhB (L9S41_08505).
[Dihydrolipoyllysine-residue succinyltransferase] S-succinyldihydrolipoyllysine => Succinyl-CoA + Enzyme N6-(dihydrolipoyl)lysine. Succinyl-CoA + Enzyme N6-(dihydrolipoyl)lysine <=> CoA + [Dihydrolipoyllysine-residue succinyltransferase] S-succinyldihydrolipoyllysine (R02570, EC 2.3.1.61). Catalysed by 2-oxoglutarate dehydrogenase E2 component (dihydrolipoamide succinyltransferase): odhB.

[Compounds on the reference map, across all species]
CO2; Ammonia; Pyruvate; Acetyl-CoA; 2-Oxoglutarate; Glycine; Thiamin diphosphate; Succinyl-CoA; Tetrahydrofolate; 3-Methyl-2-oxobutanoic acid; 5,10-Methylenetetrahydrofolate; 4-Methyl-2-oxopentanoate; 2-Oxoadipate; Glutaryl-CoA; 2-Methylpropanoyl-CoA; (S)-3-Methyl-2-oxopentanoic acid; [Protein]-S8-aminomethyldihydrolipoyllysine; Octanoyl-CoA; Lipoylprotein; Dihydrolipoate; 3-Methylbutanoyl-CoA; Dihydrolipoylprotein; 2-(alpha-Hydroxyethyl)thiamine diphosphate; 3-Carboxy-1-hydroxypropyl-ThPP; Octanoyl-[acp]; [Dihydrolipoyllysine-residue succinyltransferase] S-glutaryldihydrolipoyllysine; Octanoic acid; Enzyme N6-(lipoyl)lysine; Enzyme N6-(dihydrolipoyl)lysine; 3-Methyl-1-hydroxybutyl-ThPP; [Dihydrolipoyllysine-residue (2-methylpropanoyl)transferase] S-(3-methylbutanoyl)dihydrolipoyllysine; 2-Methyl-1-hydroxypropyl-ThPP; [Dihydrolipoyllysine-residue (2-methylpropanoyl)transferase] S-(2-methylpropanoyl)dihydrolipoyllysine; 2-Methyl-1-hydroxybutyl-ThPP; [Dihydrolipoyllysine-residue (2-methylpropanoyl)transferase] S-(2-methylbutanoyl)dihydrolipoyllysine; (S)-2-Methylbutanoyl-CoA; Lipoyl-AMP; (R)-Lipoate; [Dihydrolipoyllysine-residue succinyltransferase] S-succinyldihydrolipoyllysine; [Dihydrolipoyllysine-residue acetyltransferase] S-acetyldihydrolipoyllysine; [Glycine cleavage system H]-N6-octanoyl-L-lysine; [Lipoyl-carrier protein E2]-N6-octanoyl-L-lysine; Dihydrolipoyl-AMP; 4-Carboxy-1-hydroxybutyryl-ThPP

[Modules complete in this genome]
Glycine cleavage system (M00621)
Pyruvate oxidation, pyruvate => acetyl-CoA (M00307)
Lipoic acid biosynthesis, plants and bacteria, octanoyl-ACP => dihydrolipoyl-E2/H (M00881)

[Related pathways]
Citrate cycle (TCA cycle); Fatty acid biosynthesis; Glycine, serine and threonine metabolism; Valine, leucine and isoleucine degradation; Lysine degradation; Pyruvate metabolism
